AGORA2 Aliivibrio fischeri MJ11: Fructose and mannose metabolism
Organism: Aliivibrio fischeri MJ11
5 reactions and 3 genes.

- D-Fructose 1-phosphate <=> Dihydroxyacetone phosphate + D-Glyceraldehyde in the cytosol. D-Fructose 1-Phosphate D-Glyceraldehyde-3-Phosphate-Lyase (EC 4.1.2.13), encoded by Aliivibrio_fischeri_MJ11__.RAST.CDS.431.
- ATP + D-Mannose => ADP + proton + D-Mannose 6-phosphate in the cytosol. Hexokinase (D-Mannose:ATP) (EC 2.7.1.1, 2.7.1.7), no gene assigned.
- D-Mannose 6-phosphate <=> D-Fructose 6-phosphate in the cytosol. Mannose-6-Phosphate Isomerase (EC 5.3.1.8), encoded by Aliivibrio_fischeri_MJ11__.RAST.CDS.3392.
- D-Mannitol 1-phosphate + Nicotinamide adenine dinucleotide <=> D-Fructose 6-phosphate + proton + Nicotinamide adenine dinucleotide - reduced in the cytosol. mannitol-1-phosphate 5-dehydrogenase (EC 1.1.1.17), no gene assigned.
- Water + mannotriose (beta-1,4) <=> D-Galactose + Melibiose in the cytosol. Alpha-galactosidase (EC 3.2.1.22), encoded by Aliivibrio_fischeri_MJ11__.RAST.CDS.2943.

Genes: Aliivibrio_fischeri_MJ11__.RAST.CDS.431, Aliivibrio_fischeri_MJ11__.RAST.CDS.3392, Aliivibrio_fischeri_MJ11__.RAST.CDS.2943